Organism: Brachypodium distachyon
Source: MapMan bin assignment (PLAZA 5.0)

Large subunit (1):
LOC100839092

Small subunit (1):
LOC100834202

MapMan bin: Nucleotide metabolism > pyrimidines > de novo biosynthesis > carbamoyl phosphate synthetase heterodimer
Identifier: 6.2.1.1
Parent bin: Nucleotide metabolism > pyrimidines > de novo biosynthesis
Child terms with annotated genes: Nucleotide metabolism > pyrimidines > de novo biosynthesis > carbamoyl phosphate synthetase heterodimer > large subunit (1); Nucleotide metabolism > pyrimidines > de novo biosynthesis > carbamoyl phosphate synthetase heterodimer > small subunit (1)
